Organism: Photobacterium profundum SS9. Proteins placed by automatic annotation (unreviewed entries).

Sub-pathway: formate from formaldehyde (glutathione route)
Step 1 of 3: S-(hydroxymethyl)glutathione synthase (EC 4.4.1.22). Genes: gfa (PBPRB1570, Q6LGZ8)
  S-(hydroxymethyl)glutathione = glutathione + formaldehyde [RHEA:22488]

Pathway: formaldehyde degradation (one-carbon metabolism) in Photobacterium profundum SS9.
